Clusters of the STRING functional association network
Organism: Phaseolus vulgaris

Prolyl 4-hydroxylase, and Proline metabolism: V7AS34_PHAVU, V7B396_PHAVU, V7BB84_PHAVU, V7BCJ7_PHAVU, V7BPD8_PHAVU, V7BQN7_PHAVU, V7C1M1_PHAVU, V7C247_PHAVU, V7C288_PHAVU, V7C7V8_PHAVU, V7CG13_PHAVU, V7CHB6_PHAVU, V7CKH4_PHAVU, V7CPS3_PHAVU, V7CV89_PHAVU
Prolyl 4-hydroxylase, and Proline metabolism: V7AS34_PHAVU, V7B396_PHAVU, V7BB84_PHAVU, V7BCJ7_PHAVU, V7BQN7_PHAVU, V7C247_PHAVU, V7C288_PHAVU, V7CHB6_PHAVU, V7CPS3_PHAVU, V7CV89_PHAVU
Proline metabolism, and Peptidase S33: V7B396_PHAVU, V7BQN7_PHAVU, V7C247_PHAVU, V7CPS3_PHAVU, V7CV89_PHAVU
Mixed, incl. Calcium-dependent cysteine-type endopeptidase activity, and Probable calcium-binding protein CML48/49/50: V7AIE4_PHAVU, V7AUX9_PHAVU, V7AYH6_PHAVU, V7B997_PHAVU, V7BKJ4_PHAVU, V7BMQ1_PHAVU, V7BPG2_PHAVU, V7BVR3_PHAVU, V7C3M7_PHAVU, V7CK52_PHAVU, V7CN28_PHAVU
Calcium-dependent cysteine-type endopeptidase activity, and Probable calcium-binding protein CML48/49/50: V7AUX9_PHAVU, V7AYH6_PHAVU, V7BKJ4_PHAVU, V7BVR3_PHAVU, V7CK52_PHAVU, V7CN28_PHAVU
ACT domain-containing protein ACR1-12, and Protein self-association: V7BAK2_PHAVU, V7BS28_PHAVU, V7CA37_PHAVU, V7CX73_PHAVU, V7CXR8_PHAVU
Mixed, incl. Plastid fission, and B3 domain-containing protein At2g31720-like: V7AEL3_PHAVU, V7AGA0_PHAVU, V7AHX3_PHAVU, V7AK15_PHAVU, V7ARW2_PHAVU, V7ARW8_PHAVU, V7ASV2_PHAVU, V7ATN4_PHAVU, V7B513_PHAVU, V7B5Z1_PHAVU, V7B8F1_PHAVU, V7B9N0_PHAVU, V7BAI5_PHAVU, V7BGB5_PHAVU, V7BKI7_PHAVU, V7BKP0_PHAVU, V7BKP5_PHAVU, V7BL19_PHAVU, V7BNC8_PHAVU, V7BPG9_PHAVU, V7BQD2_PHAVU, V7C209_PHAVU, V7CC39_PHAVU, V7CDD9_PHAVU, V7CHN3_PHAVU, V7CLQ1_PHAVU, V7CP92_PHAVU, V7CXI3_PHAVU, V7CXK6_PHAVU, V7D269_PHAVU
Plastid fission, and Long-chain-alcohol O-fatty-acyltransferase activity: V7AGA0_PHAVU, V7ARW2_PHAVU, V7ARW8_PHAVU, V7B513_PHAVU, V7B5Z1_PHAVU, V7B8F1_PHAVU, V7BAI5_PHAVU, V7BKP0_PHAVU, V7BKP5_PHAVU, V7BL19_PHAVU, V7BNC8_PHAVU, V7C209_PHAVU, V7CDD9_PHAVU, V7CHN3_PHAVU, V7CLQ1_PHAVU, V7CP92_PHAVU, V7CXI3_PHAVU, V7D269_PHAVU
Mixed, incl. Extrinsic component of plastid membrane, and Plastid division protein PDV1/PDV2: V7AGA0_PHAVU, V7BAI5_PHAVU, V7BKP0_PHAVU, V7C209_PHAVU, V7CHN3_PHAVU, V7CP92_PHAVU
Contractile ring, and Asparagine synthase: V7B8F1_PHAVU, V7BL19_PHAVU, V7CLQ1_PHAVU, V7CXI3_PHAVU, V7D269_PHAVU
Mixed, incl. B3 domain-containing protein At2g31720-like, and Regulation of histone H3-K9 acetylation: V7AEL3_PHAVU, V7AK15_PHAVU, V7ASV2_PHAVU, V7ATN4_PHAVU, V7B9N0_PHAVU, V7BGB5_PHAVU, V7BKI7_PHAVU, V7BPG9_PHAVU, V7CC39_PHAVU, V7CXK6_PHAVU
Mixed, incl. Regulation of histone H3-K9 acetylation, and Tissue homeostasis: V7ASV2_PHAVU, V7ATN4_PHAVU, V7BGB5_PHAVU, V7CC39_PHAVU, V7CXK6_PHAVU
Circadian rhythm - plant, and Zinc finger protein CONSTANS-like: V7AEM5_PHAVU, V7AF63_PHAVU, V7AFX5_PHAVU, V7AI19_PHAVU, V7AIA3_PHAVU, V7AKJ6_PHAVU, V7APJ0_PHAVU, V7AQP6_PHAVU, V7ARG8_PHAVU, V7AS79_PHAVU, V7ASP0_PHAVU, V7ASP3_PHAVU, V7ASX3_PHAVU, V7ATE1_PHAVU, V7ATR1_PHAVU, V7AW20_PHAVU, V7AX02_PHAVU, V7AY23_PHAVU, V7AZ23_PHAVU, V7AZT0_PHAVU, V7B0D2_PHAVU, V7B0D7_PHAVU, V7B0F0_PHAVU, V7B3T5_PHAVU, V7B5W0_PHAVU, V7B6E0_PHAVU, V7B705_PHAVU, V7BAF0_PHAVU, V7BCH3_PHAVU, V7BDG0_PHAVU, V7BFJ8_PHAVU, V7BGP6_PHAVU, V7BHS8_PHAVU, V7BHT4_PHAVU, V7BIZ6_PHAVU, V7BJ54_PHAVU, V7BMM9_PHAVU, V7BQN0_PHAVU, V7C1B0_PHAVU, V7C2B3_PHAVU, V7C330_PHAVU, V7CAX1_PHAVU, V7CE16_PHAVU, V7CGG7_PHAVU, V7CI84_PHAVU, V7CJK9_PHAVU, V7CLT9_PHAVU, V7CNP1_PHAVU, V7CNQ8_PHAVU, V7CPW3_PHAVU, V7CQL6_PHAVU, V7CQN8_PHAVU, V7CSA8_PHAVU, V7CUA3_PHAVU, V7CWN1_PHAVU, V7CYN0_PHAVU, V7D1X3_PHAVU, V7D225_PHAVU
Circadian rhythm - plant, and Zinc finger protein CONSTANS-like: V7AEM5_PHAVU, V7AF63_PHAVU, V7AFX5_PHAVU, V7AI19_PHAVU, V7AIA3_PHAVU, V7AKJ6_PHAVU, V7APJ0_PHAVU, V7ARG8_PHAVU, V7AS79_PHAVU, V7ASP0_PHAVU, V7ASX3_PHAVU, V7ATE1_PHAVU, V7ATR1_PHAVU, V7AW20_PHAVU, V7AX02_PHAVU, V7AY23_PHAVU, V7AZ23_PHAVU, V7AZT0_PHAVU, V7B0D2_PHAVU, V7B0D7_PHAVU, V7B0F0_PHAVU, V7B3T5_PHAVU, V7B5W0_PHAVU, V7B705_PHAVU, V7BCH3_PHAVU, V7BDG0_PHAVU, V7BFJ8_PHAVU, V7BGP6_PHAVU, V7BHT4_PHAVU, V7BIZ6_PHAVU, V7BJ54_PHAVU, V7BMM9_PHAVU, V7BQN0_PHAVU, V7C1B0_PHAVU, V7C2B3_PHAVU, V7C330_PHAVU, V7CAX1_PHAVU, V7CE16_PHAVU, V7CGG7_PHAVU, V7CI84_PHAVU, V7CLT9_PHAVU, V7CNP1_PHAVU, V7CNQ8_PHAVU, V7CPW3_PHAVU, V7CQN8_PHAVU, V7CSA8_PHAVU, V7CUA3_PHAVU, V7CWN1_PHAVU, V7CYN0_PHAVU, V7D1X3_PHAVU, V7D225_PHAVU
Circadian rhythm - plant, and Phototransduction: V7AEM5_PHAVU, V7AF63_PHAVU, V7AFX5_PHAVU, V7AI19_PHAVU, V7AIA3_PHAVU, V7AKJ6_PHAVU, V7APJ0_PHAVU, V7ARG8_PHAVU, V7AS79_PHAVU, V7ASP0_PHAVU, V7ASX3_PHAVU, V7ATR1_PHAVU, V7AW20_PHAVU, V7AX02_PHAVU, V7AY23_PHAVU, V7AZ23_PHAVU, V7AZT0_PHAVU, V7B0D2_PHAVU, V7B0D7_PHAVU, V7B0F0_PHAVU, V7B5W0_PHAVU, V7B705_PHAVU, V7BCH3_PHAVU, V7BDG0_PHAVU, V7BFJ8_PHAVU, V7BGP6_PHAVU, V7BHT4_PHAVU, V7BIZ6_PHAVU, V7BJ54_PHAVU, V7BMM9_PHAVU, V7BQN0_PHAVU, V7C1B0_PHAVU, V7C2B3_PHAVU, V7CAX1_PHAVU, V7CI84_PHAVU, V7CLT9_PHAVU, V7CNP1_PHAVU, V7CNQ8_PHAVU, V7CPW3_PHAVU, V7CQN8_PHAVU, V7CSA8_PHAVU, V7CUA3_PHAVU, V7CYN0_PHAVU, V7D1X3_PHAVU, V7D225_PHAVU
Circadian rhythm - plant: V7AEM5_PHAVU, V7AF63_PHAVU, V7AI19_PHAVU, V7AIA3_PHAVU, V7AKJ6_PHAVU, V7APJ0_PHAVU, V7ARG8_PHAVU, V7AS79_PHAVU, V7ASP0_PHAVU, V7ASX3_PHAVU, V7ATR1_PHAVU, V7AX02_PHAVU, V7AZ23_PHAVU, V7AZT0_PHAVU, V7B0D2_PHAVU, V7B5W0_PHAVU, V7B705_PHAVU, V7BCH3_PHAVU, V7BDG0_PHAVU, V7BGP6_PHAVU, V7BHT4_PHAVU, V7BIZ6_PHAVU, V7BJ54_PHAVU, V7BMM9_PHAVU, V7BQN0_PHAVU, V7C1B0_PHAVU, V7CAX1_PHAVU, V7CI84_PHAVU, V7CNQ8_PHAVU, V7CPW3_PHAVU, V7CQN8_PHAVU, V7CSA8_PHAVU, V7CUA3_PHAVU, V7CYN0_PHAVU, V7D1X3_PHAVU, V7D225_PHAVU
Circadian rhythm - plant: V7AEM5_PHAVU, V7AF63_PHAVU, V7ARG8_PHAVU, V7AS79_PHAVU, V7ASX3_PHAVU, V7ATR1_PHAVU, V7AX02_PHAVU, V7AZ23_PHAVU, V7AZT0_PHAVU, V7B0D2_PHAVU, V7B5W0_PHAVU, V7BCH3_PHAVU, V7BGP6_PHAVU, V7BHT4_PHAVU, V7BIZ6_PHAVU, V7BJ54_PHAVU, V7BQN0_PHAVU, V7C1B0_PHAVU, V7CAX1_PHAVU, V7CQN8_PHAVU, V7CUA3_PHAVU, V7CYN0_PHAVU, V7D1X3_PHAVU, V7D225_PHAVU
Mixed, incl. Response to magnetism, and Protein EARLY FLOWERING 3-like: V7ARG8_PHAVU, V7ATR1_PHAVU, V7AX02_PHAVU, V7AZ23_PHAVU, V7AZT0_PHAVU, V7B5W0_PHAVU, V7BCH3_PHAVU, V7C1B0_PHAVU, V7CAX1_PHAVU, V7CUA3_PHAVU
GIGANTEA, and Kelch repeat type 2: V7AX02_PHAVU, V7AZ23_PHAVU, V7AZT0_PHAVU, V7BCH3_PHAVU, V7C1B0_PHAVU
PAS fold, and Transcription factor PIF3-like: V7BGP6_PHAVU, V7BHT4_PHAVU, V7BJ54_PHAVU, V7BQN0_PHAVU, V7CYN0_PHAVU, V7D225_PHAVU
Mixed, incl. WD-repeat protein SPA1/2/3/4, and Positive regulation of reactive oxygen species metabolic process: V7AI19_PHAVU, V7AIA3_PHAVU, V7AKJ6_PHAVU, V7APJ0_PHAVU, V7ASP0_PHAVU, V7B705_PHAVU, V7BDG0_PHAVU, V7BMM9_PHAVU, V7CI84_PHAVU, V7CNQ8_PHAVU, V7CPW3_PHAVU, V7CSA8_PHAVU
WD-repeat protein SPA1/2/3/4, and Transcriptional activator Hac1/HY5: V7AKJ6_PHAVU, V7APJ0_PHAVU, V7ASP0_PHAVU, V7B705_PHAVU, V7BDG0_PHAVU
Mixed, incl. Zinc finger protein CONSTANS-like, and Negative regulation of circadian rhythm: V7AW20_PHAVU, V7B0D7_PHAVU, V7B0F0_PHAVU, V7C2B3_PHAVU, V7CLT9_PHAVU, V7CNP1_PHAVU
Phosphatidylethanolamine binding, and Zinc finger protein CONSTANS-like: V7ATE1_PHAVU, V7B3T5_PHAVU, V7C330_PHAVU, V7CE16_PHAVU, V7CGG7_PHAVU, V7CWN1_PHAVU
Mixed, incl. Transcription factor PIF3-like, and Positive regulation of seed germination: V7ASP3_PHAVU, V7B6E0_PHAVU, V7BHS8_PHAVU, V7CJK9_PHAVU, V7CQL6_PHAVU
Mixed, incl. Photoreactive repair, and Acetyltransferase (GNAT) domain: V7APL3_PHAVU, V7AT43_PHAVU, V7ATV9_PHAVU, MLO-8, V7BMA6_PHAVU, V7CAX0_PHAVU, V7CBP1_PHAVU, V7CDX1_PHAVU, V7CII4_PHAVU, V7CJ42_PHAVU
Photoreactive repair, and Prohibitin homologues: V7ATV9_PHAVU, MLO-8, V7CAX0_PHAVU, V7CBP1_PHAVU, V7CJ42_PHAVU
Endoplasmic reticulum calcium ion homeostasis, and Nicastrin: V7AFS7_PHAVU, V7ATM9_PHAVU, V7B1B7_PHAVU, V7BRE4_PHAVU, V7CXZ3_PHAVU
Mixed, incl. Brassinosteroid mediated signaling pathway, and PPM-type phosphatase-like domain: V7AIY8_PHAVU, V7AMA2_PHAVU, V7AN08_PHAVU, V7AN42_PHAVU, V7APD3_PHAVU, V7ARQ8_PHAVU, V7AS59_PHAVU, V7ATI9_PHAVU, V7AVE4_PHAVU, V7AVP2_PHAVU, V7AYQ7_PHAVU, V7AZB4_PHAVU, V7B3R3_PHAVU, V7B569_PHAVU, V7B9P7_PHAVU, V7BA91_PHAVU, V7BAW4_PHAVU, V7BBX8_PHAVU, V7BC36_PHAVU, V7BDW6_PHAVU, V7BG77_PHAVU, V7BGW9_PHAVU, V7BHG8_PHAVU, V7BHM7_PHAVU, V7BK51_PHAVU, V7BMB9_PHAVU, V7BMS9_PHAVU, V7BPX2_PHAVU, V7BR11_PHAVU, V7BSM4_PHAVU, V7BU40_PHAVU, V7BV29_PHAVU, V7BVL7_PHAVU, V7BYP5_PHAVU, V7C5J2_PHAVU, V7C6W3_PHAVU, V7C7J6_PHAVU, V7C917_PHAVU, V7CA99_PHAVU, V7CAN8_PHAVU, V7CC33_PHAVU, V7CDM8_PHAVU, V7CEL1_PHAVU, V7CKD3_PHAVU, V7CMM7_PHAVU, V7CNL1_PHAVU, V7CP97_PHAVU, V7CQ61_PHAVU, V7CQ92_PHAVU, V7CS02_PHAVU, V7CU79_PHAVU, V7CV50_PHAVU, V7CVA3_PHAVU, V7CZ64_PHAVU, V7D084_PHAVU, V7D1D9_PHAVU
Mixed, incl. Brassinosteroid mediated signaling pathway, and Glycogen synthase kinase 3, catalytic domain: V7AIY8_PHAVU, V7AN42_PHAVU, V7APD3_PHAVU, V7ARQ8_PHAVU, V7AS59_PHAVU, V7ATI9_PHAVU, V7AVE4_PHAVU, V7AVP2_PHAVU, V7AYQ7_PHAVU, V7AZB4_PHAVU, V7B3R3_PHAVU, V7B569_PHAVU, V7B9P7_PHAVU, V7BA91_PHAVU, V7BAW4_PHAVU, V7BBX8_PHAVU, V7BC36_PHAVU, V7BDW6_PHAVU, V7BGW9_PHAVU, V7BHM7_PHAVU, V7BK51_PHAVU, V7BMB9_PHAVU, V7BMS9_PHAVU, V7BPX2_PHAVU, V7BR11_PHAVU, V7BSM4_PHAVU, V7BU40_PHAVU, V7BV29_PHAVU, V7BVL7_PHAVU, V7BYP5_PHAVU, V7C5J2_PHAVU, V7C6W3_PHAVU, V7C7J6_PHAVU, V7C917_PHAVU, V7CA99_PHAVU, V7CAN8_PHAVU, V7CC33_PHAVU, V7CDM8_PHAVU, V7CKD3_PHAVU, V7CMM7_PHAVU, V7CNL1_PHAVU, V7CP97_PHAVU, V7CQ61_PHAVU, V7CQ92_PHAVU, V7CS02_PHAVU, V7CU79_PHAVU, V7CV50_PHAVU, V7CVA3_PHAVU, V7CZ64_PHAVU, V7D084_PHAVU
Mixed, incl. Glycogen synthase kinase 3, catalytic domain, and Brassinosteroid mediated signaling pathway: V7AIY8_PHAVU, V7AN42_PHAVU, V7APD3_PHAVU, V7ARQ8_PHAVU, V7AS59_PHAVU, V7ATI9_PHAVU, V7AVE4_PHAVU, V7AVP2_PHAVU, V7AYQ7_PHAVU, V7AZB4_PHAVU, V7B3R3_PHAVU, V7B569_PHAVU, V7B9P7_PHAVU, V7BBX8_PHAVU, V7BC36_PHAVU, V7BDW6_PHAVU, V7BGW9_PHAVU, V7BHM7_PHAVU, V7BK51_PHAVU, V7BMB9_PHAVU, V7BMS9_PHAVU, V7BPX2_PHAVU, V7BR11_PHAVU, V7BSM4_PHAVU, V7BU40_PHAVU, V7BV29_PHAVU, V7BVL7_PHAVU, V7BYP5_PHAVU, V7C7J6_PHAVU, V7C917_PHAVU, V7CA99_PHAVU, V7CC33_PHAVU, V7CDM8_PHAVU, V7CKD3_PHAVU, V7CMM7_PHAVU, V7CNL1_PHAVU, V7CP97_PHAVU, V7CQ61_PHAVU, V7CQ92_PHAVU, V7CS02_PHAVU, V7CU79_PHAVU, V7CV50_PHAVU, V7CVA3_PHAVU, V7CZ64_PHAVU, V7D084_PHAVU
Mixed, incl. Glycogen synthase kinase 3, catalytic domain, and Brassinosteroid mediated signaling pathway: V7AIY8_PHAVU, V7AN42_PHAVU, V7APD3_PHAVU, V7AS59_PHAVU, V7ATI9_PHAVU, V7AVE4_PHAVU, V7AVP2_PHAVU, V7AYQ7_PHAVU, V7AZB4_PHAVU, V7B3R3_PHAVU, V7B569_PHAVU, V7B9P7_PHAVU, V7BBX8_PHAVU, V7BC36_PHAVU, V7BDW6_PHAVU, V7BGW9_PHAVU, V7BHM7_PHAVU, V7BMB9_PHAVU, V7BMS9_PHAVU, V7BPX2_PHAVU, V7BSM4_PHAVU, V7BU40_PHAVU, V7BV29_PHAVU, V7BVL7_PHAVU, V7BYP5_PHAVU, V7C7J6_PHAVU, V7C917_PHAVU, V7CA99_PHAVU, V7CC33_PHAVU, V7CDM8_PHAVU, V7CKD3_PHAVU, V7CMM7_PHAVU, V7CNL1_PHAVU, V7CP97_PHAVU, V7CQ61_PHAVU, V7CS02_PHAVU, V7CV50_PHAVU, V7CVA3_PHAVU, V7CZ64_PHAVU, V7D084_PHAVU
Glycogen synthase kinase 3, catalytic domain, and Brassinosteroid mediated signaling pathway: V7AIY8_PHAVU, V7AN42_PHAVU, V7APD3_PHAVU, V7AS59_PHAVU, V7ATI9_PHAVU, V7AVE4_PHAVU, V7AVP2_PHAVU, V7AZB4_PHAVU, V7B569_PHAVU, V7B9P7_PHAVU, V7BBX8_PHAVU, V7BC36_PHAVU, V7BGW9_PHAVU, V7BHM7_PHAVU, V7BMB9_PHAVU, V7BPX2_PHAVU, V7BSM4_PHAVU, V7BU40_PHAVU, V7BV29_PHAVU, V7BVL7_PHAVU, V7BYP5_PHAVU, V7C7J6_PHAVU, V7C917_PHAVU, V7CC33_PHAVU, V7CDM8_PHAVU, V7CKD3_PHAVU, V7CMM7_PHAVU, V7CNL1_PHAVU, V7CP97_PHAVU, V7CQ61_PHAVU, V7CS02_PHAVU, V7CV50_PHAVU, V7CVA3_PHAVU, V7CZ64_PHAVU, V7D084_PHAVU
Mixed, incl. Glycogen synthase kinase 3, catalytic domain, and Serine/threonine-protein kinase BSK: V7AIY8_PHAVU, V7AS59_PHAVU, V7ATI9_PHAVU, V7AVE4_PHAVU, V7AVP2_PHAVU, V7AZB4_PHAVU, V7B9P7_PHAVU, V7BPX2_PHAVU, V7BV29_PHAVU, V7BYP5_PHAVU, V7CC33_PHAVU, V7CMM7_PHAVU, V7CNL1_PHAVU, V7CP97_PHAVU, V7CQ61_PHAVU, V7CS02_PHAVU, V7CV50_PHAVU, V7CVA3_PHAVU
Mixed, incl. Serine/threonine-protein kinase BSK, and BKI1/Probable membrane-associated kinase regulator 1/3/4: V7AS59_PHAVU, V7AVP2_PHAVU, V7AZB4_PHAVU, V7B9P7_PHAVU, V7BV29_PHAVU, V7CC33_PHAVU, V7CMM7_PHAVU, V7CNL1_PHAVU, V7CP97_PHAVU, V7CQ61_PHAVU, V7CVA3_PHAVU
Mixed, incl. Regulation of anion channel activity, and Serine/threonine-protein kinase BSK: V7B9P7_PHAVU, V7BV29_PHAVU, V7CNL1_PHAVU, V7CP97_PHAVU, V7CQ61_PHAVU
Glycogen synthase kinase 3, catalytic domain, and BZR family: V7AIY8_PHAVU, V7ATI9_PHAVU, V7AVE4_PHAVU, V7BPX2_PHAVU, V7CV50_PHAVU
Mixed, incl. Glycogen synthase kinase 3, catalytic domain, and Beta-catenin binding: V7AN42_PHAVU, V7APD3_PHAVU, V7B569_PHAVU, V7BBX8_PHAVU, V7BC36_PHAVU, V7BGW9_PHAVU, V7BHM7_PHAVU, V7BMB9_PHAVU, V7BSM4_PHAVU, V7BU40_PHAVU, V7BVL7_PHAVU, V7C7J6_PHAVU, V7C917_PHAVU, V7CDM8_PHAVU, V7CKD3_PHAVU
Mixed, incl. Beta-catenin binding, and GBF-interacting protein 1: V7B569_PHAVU, V7BC36_PHAVU, V7BGW9_PHAVU, V7BU40_PHAVU, V7BVL7_PHAVU, V7CKD3_PHAVU
Mixed, incl. GUCT (NUC152) domain, and Glycogen synthase kinase 3, catalytic domain: V7APD3_PHAVU, V7BBX8_PHAVU, V7BHM7_PHAVU, V7C917_PHAVU, V7CDM8_PHAVU
